A KEGG organism pathway
Organism: Bombyx mandarina (wild silkworm) (Eukaryotes > Animals > Insects > Lepidoptera)
The steps and any description are KEGG's general ones. This genome's genes are matched to them by orthology.

Genes:
* lace (114241223): serine palmitoyltransferase 2 [K00654; EC 2.3.1.50]
* Spt-I (114242273): serine palmitoyltransferase 1 [K00654; EC 2.3.1.50]
* 114247701: lysosomal acid glucosylceramidase-like isoform X1 [K01201; EC 3.2.1.45]
* 114247702: lysosomal acid glucosylceramidase-like [K01201; EC 3.2.1.45]
* 114247717: lysosomal acid glucosylceramidase-like isoform X1 [K01201; EC 3.2.1.45]
* 114252568: lysosomal acid glucosylceramidase-like [K01201; EC 3.2.1.45]
* Fur1 (114253028): furin-like protease 1 isoform X1 [K01349; EC 3.4.21.75]
* 114252832: bleomycin hydrolase isoform X1 [K01372; EC 3.4.22.40]
* 114253037: serine/threonine-protein phosphatase 2A 65 kDa regulatory subunit A alpha isoform-like [K03456]
* 114253139: serine/threonine-protein phosphatase 2A 65 kDa regulatory subunit A alpha isoform-like [K03456]
* tws (114241462): serine/threonine-protein phosphatase 2A 55 kDa regulatory subunit B alpha isoform isoform X1 [K04354]
* mts (114252409): serine/threonine-protein phosphatase 2A catalytic subunit beta isoform [K04382; EC 3.1.3.16]
* Kdsr (114245616): 3-ketodihydrosphingosine reductase [K04708; EC 1.1.1.102]
* 114239425: hemocyte protein-glutamine gamma-glutamyltransferase-like [K05619; EC 2.3.2.13]
* 114251803: annulin-like isoform X1 [K05619; EC 2.3.2.13]
* 114251815: hemocyte protein-glutamine gamma-glutamyltransferase-like [K05619; EC 2.3.2.13]
* pyd (114239378): tight junction protein 1 [K05701]
* CPR146 (114251342): collagen alpha-1(III) chain-like [K06237]
* Col4a1 (114252910): collagen alpha-1(IV) chain [K06237]
* vkg (114252911): collagen alpha-2(IV) chain [K06237]
* LanA (114246644): laminin, alpha 3/5 [K06240]
* 114247743: serine protease gd-like [K08664; EC 3.4.21.-]
* 114250207: long-chain fatty acid transport protein 4-like [K08745; EC 6.2.1.-]
* Fatp (114250224): long-chain fatty acid transport protein 4-like [K08745; EC 6.2.1.-]
* 114250225: long-chain fatty acid transport protein 4-like isoform X1 [K08745; EC 6.2.1.-]
* 114240073: elongation of very long chain fatty acids protein 4-like [K10249; EC 2.3.1.199]
* 114240101: elongation of very long chain fatty acids protein 4-like [K10249; EC 2.3.1.199]
* 114240149: elongation of very long chain fatty acids protein 7-like [K10249; EC 2.3.1.199]
* 114240665: elongation of very long chain fatty acids protein 4-like [K10249; EC 2.3.1.199]
* 114244054: elongation of very long chain fatty acids protein 4-like [K10249; EC 2.3.1.199]
* 114249331: elongation of very long chain fatty acids protein 2-like [K10249; EC 2.3.1.199]
* shot (114242449): dystonin [K10382]
* 114242532: serine/threonine-protein phosphatase 2A regulatory subunit B'' subunit gamma-like [K11583]
* 114250337: uncharacterized protein LOC114250337 isoform X1 [K11583]
* wdb (114240390): serine/threonine-protein phosphatase 2A 56 kDa regulatory subunit epsilon isoform isoform X1 [K11584]
* 114246418: serine/threonine-protein phosphatase 2A 56 kDa regulatory subunit gamma isoform isoform X1 [K11584]
* 114246212: non-lysosomal glucosylceramidase-like [K17108; EC 3.2.1.45]
* 114248668: non-lysosomal glucosylceramidase-like [K17108; EC 3.2.1.45]
* Liprin-gamma (114248150): kazrin [K28344]

The pathway described above: Cornified envelope formation - Bombyx mandarina (wild silkworm)
KEGG pathway bman04382
Class: Organismal Systems > Development and regeneration
